# Cell cycle organisation > DNA replication > preinitiation > MCM replicative DNA helicase complex > component MCM7

Organism: Calamus simplicifolius
Source: MapMan bin assignment (PLAZA 5.0)

Genes assigned to this bin (1):
- CALSI_Maker00040518

Identifier: 13.2.1.2.6
Parent bin: Cell cycle organisation > DNA replication > preinitiation > MCM replicative DNA helicase complex
